# Arrhythmogenic right ventricular cardiomyopathy - Phodopus roborovskii (desert hamster)
KEGG pathway prob05412
Organism: Phodopus roborovskii (desert hamster) (Eukaryotes > Animals > Mammals > Rodents)
Projected from a reference pathway through KEGG orthologs, so not all of it need apply to this organism.
Class: Human Diseases > Cardiovascular disease

Arrhythmogenic right ventricular cardiomyopathy (ARVC) is an inherited heart muscle disease that may result in arrhythmia, heart failure, and sudden death. The hallmark pathological findings are progressive myocyte loss and fibrofatty replacement, with a predilection for the right ventricle. A number of genetic studies have identified mutations in various components of the cardiac desmosome that have important roles in the pathogenesis of ARVC. Disruption of desmosomal function by defective proteins might lead to death of myocytes under mechanical stress. The myocardial injury may be accompanied by inflammation. Since regeneration of cardiac myocytes is limited, repair by fibrofatty replacement occurs. Several studies have implicated that desmosome dysfunction results in the delocalization and nuclear translocation of plakoglobin. As a result, competition between plakoglobin and beta-catenin will lead to the inhibition of Wnt/beta-catenin signaling, resulting in a shift from a myocyte fate towards an adipocyte fate of cells. The ryanodine receptor plays a crucial part in electromechanical coupling by control of release of calcium from the sarcoplasmic reticulum into the cytosol. Therefore, defects in this receptor could result in an imbalance of calcium homeostasis that might trigger cell death.

Interactions and regulation (reference wiring, genes placed by orthology):
* Lama2/Lama1 binds Dag1.
* Dag1 binds Dag1.
* Sspn binds the complex of Sgcd + Sgcg/Sgcz + Sgcb + Sgca/Sgce.
* The complex of Sgcd + Sgcg/Sgcz + Sgcb + Sgca/Sgce binds Dag1.
* Cav3 binds Nos1.
* Nos1 binds the complex of Snta1/Sntb2/Sntb1 + Dtna.
* Calcium cation activates Ryr2.
* Cdh2 binds Cdh2.
* Ctnnb1 activates Tcf7 group (Tcf7, Tcf7l1, Tcf7l2, Lef1).
* Jup activates Tcf7 group.
* Dsc2 has lost its interaction with Dsc2.
* Dsg2 has lost its interaction with Dsg2.
* Dsc2 has lost its interaction with Dsg2.
* Gja1 binds Gja1.
* Dsg2 has lost its interaction with Dsc2.

Genes:
* Ctnnb1 (127235353): catenin beta-1 [K02105]
* Tcf7 (127219310): transcription factor 7 isoform X1 [K02620]
* Tcf7l1 (127235531): transcription factor 7-like 1 isoform X1 [K04490]
* Tcf7l2 (127233545): transcription factor 7-like 2 isoform X1 [K04491]
* Lef1 (127223025): lymphoid enhancer-binding factor 1 isoform X1 [K04492]
* Cacna1c (127236163): voltage-dependent L-type calcium channel subunit alpha-1C isoform X1 [K04850]
* Cacna1d (127236838): voltage-dependent L-type calcium channel subunit alpha-1D isoform X1 [K04851]
* Cacna1f (127218370): voltage-dependent L-type calcium channel subunit alpha-1F [K04853]
* Cacna1s (127221312): voltage-dependent L-type calcium channel subunit alpha-1S [K04857]
* Cacna2d1 (127214540): voltage-dependent calcium channel alpha-2/delta-1 [K04858]
* 127218679: voltage-dependent calcium channel alpha-2/delta-1 [K04858]
* Cacna2d2 (127237019): voltage-dependent calcium channel alpha-2/delta-2 [K04859]
* 127236843: voltage-dependent calcium channel alpha-2/delta-3 [K04860]
* Cacna2d4 (127236193): voltage-dependent calcium channel alpha-2/delta-4 [K04861]
* Cacnb1 (127215172): voltage-dependent calcium channel beta-1 [K04862]
* Cacnb2 (127237369): voltage-dependent calcium channel beta-2 [K04863]
* Cacnb4 (127222517): voltage-dependent calcium channel beta-4 [K04865]
* Cacng1 (127218522): voltage-dependent calcium channel gamma-1 [K04866]
* Cacng2 (127225739): voltage-dependent calcium channel gamma-2 [K04867]
* Cacng3 (127228297): voltage-dependent calcium channel gamma-3 [K04868]
* Cacng4 (127218500): voltage-dependent calcium channel gamma-4 [K04869]
* Cacng5 (127218511): voltage-dependent calcium channel gamma-5 [K04870]
* Cacng6 (127238405): voltage-dependent calcium channel gamma-6 [K04871]
* Cacng7 (127238734): voltage-dependent calcium channel gamma-7 [K04872]
* Cacng8 (127238766): voltage-dependent calcium channel gamma-8 [K04873]
* Ryr2 (127229776): ryanodine receptor 2 [K04962]
* Lama2 (127215088): laminin, alpha 1/2 [K05637]
* Lama1 (127226776): laminin, alpha 1/2 [K05637]
* Ctnna3 (127224059): catenin alpha [K05691]
* Ctnna1 (127235097): catenin alpha [K05691]
* Ctnna2 (127235468): catenin alpha [K05691]
* 127214100: actin beta/gamma 1 [K05692]
* 127214101: actin beta/gamma 1 [K05692]
* 127217780: actin beta/gamma 1 [K05692]
* Actg1 (127220241): actin, cytoplasmic 2 [K05692]
* 127234394: actin beta/gamma 1 [K05692]
* 127234395: actin beta/gamma 1 [K05692]
* 127234396: actin beta/gamma 1 [K05692]
* Actb (127237213): actin, cytoplasmic 1 isoform X1 [K05692]
* 127237366: actin beta/gamma 1 [K05692]
* Itgb1 (127234596): integrin beta-1 [K05719]
* Slc8a1 (127214887): sodium/calcium exchanger 1 [K05849]
* Slc8a3 (127230929): sodium/calcium exchanger 3 isoform X1 [K05849]
* Slc8a2 (127238615): sodium/calcium exchanger 2 isoform X1 [K05849]
* Atp2a2 (127216072): sarcoplasmic/endoplasmic reticulum calcium ATPase 2 [K05853; EC 7.2.2.10]
* Atp2a3 (127218952): sarcoplasmic/endoplasmic reticulum calcium ATPase 3 [K05853; EC 7.2.2.10]
* Atp2a1 (127228318): sarcoplasmic/endoplasmic reticulum calcium ATPase 1 isoform X1 [K05853; EC 7.2.2.10]
* Dag1 (127236646): dystroglycan 1 [K06265]
* Itga2b (127217149): integrin alpha-IIb [K06476]
* Itga1 (127221141): integrin alpha-1 [K06480]
* Itga2 (127221163): integrin alpha-2 [K06481]
* Itga3 (127236765): integrin alpha-3 isoform X1 [K06482]
* Itga4 (127222361): integrin alpha-4 [K06483]
* Itga5 (127226174): integrin alpha-5 [K06484]
* Itga6 (127222422): integrin alpha-6 isoform X1 [K06485]
* Itgav (127222344): integrin alpha V [K06487]
* Itgb3 (127217777): integrin beta-3 [K06493]
* Itgb4 (127219285): integrin beta 4 [K06525]
* Itga7 (127215602): integrin alpha 7 [K06583]
* 127215285: integrin alpha 8 [K06584]
* Itga8 (127237501): integrin alpha 8 [K06584]
* Itga9 (127235045): integrin alpha 9 [K06585]
* Itga10 (127232685): integrin alpha 10 [K06586]
* Itga11 (127231858): integrin alpha 11 [K06587]
* Itgb5 (127227102): integrin beta 5 [K06588]
* Itgb6 (127222487): integrin beta 6 [K06589]
* Itgb7 (127226129): integrin beta 7 [K06590]
* Itgb8 (127216933): integrin beta 8 [K06591]
* Cdh2 (127234925): cadherin 2, type 1, N-cadherin [K06736]
* Gja1 (127215115): gap junction alpha-1 protein [K07372]
* Dsg2 (127234971): desmoglein 2 [K07597]
* Dsc2 (127234930): desmocollin 2 [K07601]
* Des (127226468): desmin [K07610]
* Jup (127216022): junction plakoglobin [K10056]
* Dsp (127229329): desmoplakin [K10381]
* Sgcd (127219383): delta-sarcoglycan [K12563]
* Sgcg (127230306): gamma-sarcoglycan [K12564]
* Sgca (127236474): alpha-sarcoglycan [K12565]
* Sgcb (127232311): beta-sarcoglycan [K12566]
* Emd (127217368): emerin [K12569]
* Lmna (127232983): lamin A/C [K12641]
* Pkp2 (127226879): plakophilin 2 [K12642]
* Cav3 (127236204): caveolin 3 [K12959]
* Nos1 (127216013): nitric oxide synthase, brain [K13240; EC 1.14.13.39]
* Actn3 (127228662): actinin alpha 2/3 [K21073]
* Actn2 (127229774): actinin alpha 2/3 [K21073]
* Sspn (127213082): sarcospan [K22194]
* Snta1 (127228286): alpha-syntrophin [K24063]
* Sntb2 (127234495): beta-syntrophin [K24064]
* Sntb1 (127235212): beta-syntrophin [K24064]
* Dtna (127235044): dystrobrevin alpha [K26998]
* Sgce (127216464): epsilon-sarcoglycan [K27061]
* Sgcz (127220434): zeta-sarcoglycan [K27062]
